Organism: Pseudomonas kairouanensis. Proteins placed by automatic annotation (unreviewed entries).

Sub-pathway: 2-amino-4-hydroxy-6-hydroxymethyl-7,8-dihydropteridine diphosphate from 7,8-dihydroneopterin triphosphate
Step 3 of 4: dihydroneopterin aldolase (EC 4.1.2.25); 7,8-dihydroneopterin epimerase (EC 5.1.99.8). Genes: folB (DYL59_10140, A0A4Z0AUM1)
  7,8-dihydroneopterin = 6-hydroxymethyl-7,8-dihydropterin + glycolaldehyde [RHEA:10540]
  7,8-dihydroneopterin = 7,8-dihydromonapterin [RHEA:45328]

Sub-pathway: 7,8-dihydrofolate from 2-amino-4-hydroxy-6-hydroxymethyl-7,8-dihydropteridine diphosphate and 4-aminobenzoate
Step 1 of 2: dihydropteroate synthase (EC 2.5.1.15). Genes: folP (DYL59_19120, A0A4Z0AKY1)
  (7,8-dihydropterin-6-yl)methyl diphosphate + 4-aminobenzoate = 7,8-dihydropteroate + diphosphate [RHEA:19949]
Step 2 of 2: tetrahydrofolate synthase (EC 6.3.2.17); dihydrofolate synthase (EC 6.3.2.12). Genes: DYL59_21640 (A0A4Z0AJL2)
  (6S)-5,6,7,8-tetrahydrofolyl-(gamma-L-Glu)(n) + L-glutamate + ATP = (6S)-5,6,7,8-tetrahydrofolyl-(gamma-L-Glu)(n+1) + ADP + phosphate + H(+) [RHEA:10580]
  7,8-dihydropteroate + L-glutamate + ATP = 7,8-dihydrofolate + ADP + phosphate + H(+) [RHEA:23584]
  10-formyltetrahydrofolyl-(gamma-L-Glu)(n) + L-glutamate + ATP = 10-formyltetrahydrofolyl-(gamma-L-Glu)(n+1) + ADP + phosphate + H(+) [RHEA:51904]
  (6R)-5,10-methylenetetrahydrofolyl-(gamma-L-Glu)(n) + L-glutamate + ATP = (6R)-5,10-methylenetetrahydrofolyl-(gamma-L-Glu)(n+1) + ADP + phosphate + H(+) [RHEA:51912]

Sub-pathway: 5,6,7,8-tetrahydrofolate from 7,8-dihydrofolate
Step 1 of 1: dihydrofolate reductase (EC 1.5.1.3). Genes: DYL59_27105 (A0A4Z0AFC3)
  (6S)-5,6,7,8-tetrahydrofolate + NADP(+) = 7,8-dihydrofolate + NADPH + H(+) [RHEA:15009]

Not placed at a step:
Other members. Genes: folK (DYL59_19225, A0A4Z0AM42), folK (DYL59_10145, A0A4Z0AVE3), DYL59_09095 (A0A4Z0AVR0)

Pathway: tetrahydrofolate biosynthesis (cofactor biosynthesis) in Pseudomonas kairouanensis.
